RSBN1L
Organism: Homo sapiens
Evidence: text mining, prediction, high-throughput screens or automatic expansion of pathway diagrams; not curated as such by hand
Identifier: Q6PCB5
Protein name: Lysine-specific demethylase RSBN1L

Text-mined or predicted regulation:
1. Transcription factors without a cited paper, each regulates transcription of RSBN1L: CEBPA, CTCF, E2F4, EGR1, FOS, FOXA1, GATA2, GATA3, HNF4A, SOX2, STAT1, TAL1, TFAP2C, TP53 [PAZAR, DoRothEA confidence D]; CXXC4, FOXK2, FOXP1, NFYA [ReMap, DoRothEA confidence D]; PBX3 [ENCODE-proximal]

Intercellular roles and location: intracellular